UTP and CTP dephosphorylation I

Organism: Panicum hallii
Source: PhalliiCyc enzyme list, placed on PMN pathways by enzyme name (computationally predicted pathway/genome database)

Identifier: PWY-7185
Synonyms: pyrimidine nucleotides dephosphorylation
Pathway class: UTP and CTP Dephosphorylation
Linked pathways: UTP -> superpathway of pyrimidine ribonucleotides de novo biosynthesis
Evidence in the reference record: computational

Summary (from the reference record of this pathway):
General Background The de novo pathway of pyrimidine nucleotide synthesis produces only the uridine ribonucleotide UMP. All other ribo- and deoxyribonucleotides have to be derived from that nucleotide. Neither UMP nor UDP can be directly converted to CMP or CDP, respectively. The only uridine-based nucleotide that can be converted to a cytidine-based nucleotide is the triphosphate form UTP. Thus the conversion of uridine-based nucleotides to cytidine-based nucleotides involves the phosphorylation of the de novo-synthesized UMP to UTP and its conversion to CTP (see UTP and CTP de novo biosynthesis). Since the mono- and diphosphate forms are essential for protein and lipid glycosylation reactions (for example, in compounds such as CDP-glycerol and CMP-3-deoxy-β-D-manno-octulosonate), nucleotide triphosphates need to be dephosphorylated to the mono- and diphosphate forms. There are many enzymes that catalyze phosphorylation, dephosphorylation, and amination of pyrimidine nucleotides, and these enzymes are often restricted to specific taxonomic groups. Thus, several pathway variants exist in MetaCyc to describe these transformations. About This Pathway This pathway is predicted to occur only in eukaryotes and thermophilic bacteria and archaea, since one of its key enzymes, EC 3.6.1.15, nucleoside-triphosphatase, is not present in mesophilic bacteria (note that in this pathway display, the reactions of this enzyme are actually labeled as [EC 3.6.1.5]). This enzyme removes the terminal phosphate group from nucleoside triphosphates, generating the corresponding diphophates. Even though the enzymes EC 6.3.4.2, CTP synthase (glutamine hydrolysing), CTP synthase, and EC 3.1.3.5, 5′-nucleotidase, 5′-nucleotidase, have not been studied in plants at this time, they are predicted to function in them [PMID 16669783].

Reactions in order:
1. 2 H2O + UTP => 2 H+ + 2 phosphate + UMP (EC 3.6.1.5; RXN-12199)
   no enzyme is linked to this step in the database
2. UMP + H2O => uridine + phosphate (EC 3.1.3.5; RXN-14025)
   no enzyme is linked to this step in the database
3. 2 H2O + CTP => 2 H+ + 2 phosphate + CMP (EC 3.6.1.5; RXN-12200)
   no enzyme is linked to this step in the database
4. CMP + H2O => cytidine + phosphate (EC 3.1.3.91, 3.1.3.5; RXN-14026)
   enzyme: CMP phosphatase, encoded by Pahal.9G149900
5. ATP + UTP + L-glutamine + H2O => 2 H+ + ADP + phosphate + CTP + L-glutamate (EC 6.3.4.2; CTPSYN-RXN)
   enzyme: CTP synthetase, encoded by Pahal.5G223500, Pahal.5G244500, Pahal.3G173100, Pahal.3G459200

Genes (5): Pahal.9G149900, Pahal.5G223500, Pahal.5G244500, Pahal.3G173100, Pahal.3G459200
